A KEGG organism pathway
Organism: Bacillus freudenreichii (Prokaryotes > Bacteria > Bacilli > Bacillus)
The steps and any description are KEGG's general ones. This genome's genes are matched to them by orthology.

[Interactions and regulation (reference wiring, genes placed by orthology)]
- cheA activates cheY_1 and cheB by phosphorylation.
- cheB activates and inhibits mcpB group (mcpB, mcpA_1, mcpA_2, tlpA_1, tlpA_2) by demethylation.
- mcpB group activates the complex of cheW_1/cheW_2 + cheA.
- cheY_1 acts indirectly on the complex of fliN + fliM + fliG.
- The complex of fliN + fliM + fliG acts indirectly on the complex of motA_1/motA_2 + ytxE/motB.
- cheR activates and inhibits mcpB group by methylation.
- cheX inhibits cheY_1 by dephosphorylation.
- fliN inhibits cheY_1 by dephosphorylation.
- D-Ribose activates rbsB.

[Genes]
- mcpB (NCTC4823_01084): methyl-accepting chemotaxis sensory transducer [K03406]
- mcpA_1 (NCTC4823_02724): methyl-accepting chemotaxis sensory transducer [K03406]
- mcpA_2 (NCTC4823_02731): methyl-accepting chemotaxis sensory transducer [K03406]
- tlpA_1 (NCTC4823_02734): methyl-accepting chemotaxis protein [K03406]
- tlpA_2 (NCTC4823_02736): methyl-accepting chemotaxis protein [K03406]
- rbsB (NCTC4823_00574): ribose ABC transporter ribose-binding protein [K10439]
- cheA (NCTC4823_02729): CheA signal transduction histidine kinase [K03407; EC 2.7.13.3]
- cheW_1 (NCTC4823_02730): CheW protein [K03408]
- cheW_2 (NCTC4823_02732): CheA activity modulator protein [K03408]
- cheY_1 (NCTC4823_02728): two-component response regulator of modulation of flagellar [K03413]
- cheX (NCTC4823_02727): chemotaxis [K03409]
- cheB (NCTC4823_02725): chemotaxis-specific methylesterase [K03412; EC 3.1.1.61, 3.5.1.44]
- cheR (NCTC4823_02726): chemotaxis protein methyltransferase [K00575; EC 2.1.1.80]
- fliG (NCTC4823_02483): flagellar motor switch protein FliG [K02410]
- fliM (NCTC4823_02472): flagellar motor switch protein FliM [K02416]
- fliN (NCTC4823_02471): flagellar motor switch protein FliN [K02417]
- motA_1 (NCTC4823_01059): MotA/TolQ/ExbB proton channel [K02556]
- motA_2 (NCTC4823_02995): chemotaxis protein MotA [K02556]
- ytxE (NCTC4823_01060): flagellar motor protein MotS [K02557]
- motB (NCTC4823_02994): chemotaxis protein MotB [K02557]

Name of this pathway: Bacterial chemotaxis - Bacillus freudenreichii
KEGG pathway bfd02030
Class: Cellular Processes > Cell motility

Chemotaxis is the process by which cells sense chemical gradients in their environment and then move towards more favorable conditions. In chemotaxis, events at the receptors control autophosphorylation of the CheA histidine kinase, and the phosphohistidine is the substrate for the response regulator CheY, which catalyzes the transfer of the phosphoryl group to a conserved aspartate. The resulting CheY-P can interact with the switch mechanism in the motor. This interaction causes a change in behavior, such as in direction or speed of rotation of flagella.
